# Biotin metabolism - Pyrobaculum islandicum
KEGG pathway pis00780
Organism: Pyrobaculum islandicum (Prokaryotes > Archaea > Thermoproteota > Pyrobaculum)
Derived from the reference map by orthology, which does not show that the pathway is active here.
Only part of this genome's gene assignments is listed here.
Class: Metabolism > Metabolism of cofactors and vitamins

Biotin (vitamin H or vitamin B7) is the essential cofactor of biotin-dependent carboxylases, such as pyruvate carboxylase and acetyl-CoA carboxylase. Mammals cannot synthesize biotin, while in bacteria, fungi, and plants it is synthesized from pimelate thioester through different pathways. In E. coli and many organisms, pimelate thioester is derived from malonyl-ACP. The pathway starts with the methylation to malonyl-ACP methyl ester, followed by the fatty acid chain elongation cycle to form pimeloyl-ACP methyl ester, which is then demethylated to form pimeloyl-ACP. Pimeloyl-ACP is converted to biotin through the final four steps in the biotin bicyclic ring assembly, which are conserved among biotin-producing organisms. In B. subtilis, biotin is derived from pimeloyl-ACP formed by oxidative cleavage of long-chain acyl-ACPs. Some bacteria synthesize biotin from pimeloyl-CoA derived from pimelate. Biotin is covalently attached to biotin-dependent carboxylase by biotin protein ligase, also known as holocarboxylase synthase in mammals, to form an active holocarboxylase. After degradation of the biotinylated carboxylase into biocytin, it is further degraded by biotinidase to release free biotin, which is recycled in holocarboxylase synthesis. Biotin is catabolized by beta-oxidation of the valeric acid side chain or oxidation of sulfur in the heterocyclic ring.

Reactions
* 3-Ketoglutaryl-[acp] methyl ester => 3-Hydroxyglutaryl-[acp] methyl ester. 3-Ketoglutaryl-[acp] methyl ester + NADPH + H+ <=> 3-Hydroxyglutaryl-[acp] methyl ester + NADP+ (R10116, EC 1.1.1.100). Catalysed by 3-oxoacyl-[acyl-carrier protein] reductase: Pisl_1089.
* 3-Ketopimeloyl-[acp] methyl ester => 3-Hydroxypimeloyl-[acp] methyl ester. 3-Ketopimeloyl-[acp] methyl ester + NADPH + H+ <=> 3-Hydroxypimeloyl-[acp] methyl ester + NADP+ (R10120, EC 1.1.1.100). Catalysed by 3-oxoacyl-[acyl-carrier protein] reductase: Pisl_1089.
